Fatty Acid Metabolism in Jatrophihabitans endophyticus DSM 45627
Subsystem of EMBL GEMs Jatrophihabitans endophyticus DSM 45627, a genome-scale metabolic model of Jatrophihabitans endophyticus DSM 45627. It holds 13 reactions and 9 genes.
The model file names no subsystems; reactions are grouped by the subsystem or pathway that their identifiers have in BiGG, VMH, KEGG or MetaCyc, so a group may be only a fragment of its pathway.

1. Palmitoyl CoA desaturase  n C160CoA   n C161CoA, EC 1.14.19.1
   H+ + NADPH + O2 + Palmitoyl-CoA (n-C16:0CoA) -> 2 H2O + Hexadecenoyl-CoA (n-C16:1CoA) + NADP+  (cytosol)
   Genes: WP_073389932.1

2. Stearoyl CoA desaturase  n C180CoA   n C181CoA, EC 1.14.19.1
   H+ + NADPH + O2 + Stearoyl-CoA (n-C18:0CoA) -> 2 H2O + NADP+ + Octadecenoyl-CoA (n-C18:1CoA)  (cytosol)
   Genes: WP_073391156.1

3. FAO10
   ATP + 9 CoA + 7 FAD + 8 H2O + 8 NAD+ + Octadecenoate (n-C18:1) -> 9 Acetyl-CoA + AMP + 7 FADH2 + 8 H+ + 8 NADH + Diphosphate  (cytosol)
   Genes: WP_073385316.1 and WP_073385318.1 and WP_073385638.1 and WP_073385645.1

4. FAO11
   ATP + 8 CoA + 6 FAD + 7 H2O + Hexadecenoate (n-C16:1) + 7 NAD+ -> 8 Acetyl-CoA + AMP + 6 FADH2 + 7 H+ + 7 NADH + Diphosphate  (cytosol)
   Genes: WP_073385316.1 and WP_073385318.1 and WP_073385638.1 and WP_073385645.1

5. Fatty acid synthase  n C140, EC 2.3.1.85
   Dodecanoate (n-C12:0) + 3 H+ + Malonyl-CoA + 2 NADPH -> CO2 + CoA + H2O + 2 NADP+ + Tetradecanoate (n-C14:0)  (cytosol)
   Genes: WP_084180965.1

6. Fatty acid oxidation (tetradecanoate)
   ATP + 7 CoA + 6 FAD + 6 H2O + 6 NAD+ + Tetradecanoate (n-C14:0) -> 7 Acetyl-CoA + AMP + 6 FADH2 + 6 H+ + 6 NADH + Diphosphate  (cytosol)
   Genes: WP_073385316.1 and WP_073385318.1 and WP_073385638.1 and WP_073385645.1

7. Malonyl-CoA Decarboxylase cytoplasmic, EC 4.1.1.9
   H+ + Malonyl-CoA -> Acetyl-CoA + CO2  (cytosol)
   Genes: WP_084181511.1

8. PLCD
   H2O + Phosphatidyl 1D myo inositol -> 1,2-Diacyl-sn-glycerol (dihexadecanoyl, n-C16:0) + H+ + 1D-myo-Inositol 1-phosphate  (cytosol)
   Genes: WP_073391930.1

9. PLIPA1E160, EC 3.1.1.32
   H2O + Phosphatidylethanolamine (dihexadecanoyl, n-C16:0) -> 2-Acyl-sn-glycero-3-phosphoethanolamine (n-C16:0) + H+ + Hexadecanoate (n-C16:0)  (cytosol)

10. Fatty acid oxidation (n-C16:0)
   ATP + 8 CoA + 7 FAD + 7 H2O + Hexadecanoate (n-C16:0) + 7 NAD+ -> 8 Acetyl-CoA + AMP + 7 FADH2 + 7 H+ + 7 NADH + Diphosphate  (cytosol)
   Genes: WP_073385316.1 and WP_073385318.1 and WP_073385638.1 and WP_073385645.1

11. PLIPA1E180, EC 3.1.1.32
   H2O + Phosphatidylethanolamine (dioctadecanoyl, n-C18:0) -> 2-Acyl-sn-glycero-3-phosphoethanolamine (n-C18:0) + H+ + Octadecanoate (n-C18:0)  (cytosol)

12. Fatty acid oxidation (octadecanoate)
   ATP + 9 CoA + 8 FAD + 8 H2O + 8 NAD+ + Octadecanoate (n-C18:0) -> 9 Acetyl-CoA + AMP + 8 FADH2 + 8 H+ + 8 NADH + Diphosphate  (cytosol)
   Genes: WP_073385316.1 and WP_073385318.1 and WP_073385638.1 and WP_073385645.1

13. FAS200
   3 H+ + Malonyl-CoA + 2 NADPH + Octadecanoate (n-C18:0) -> CO2 + CoA + H2O + 2 NADP+ + Arachidic acid  (cytosol)